Nicotinate and nicotinamide metabolism - Phaeobacter gallaeciensis DSM 26640
KEGG pathway pgd00760
Organism: Phaeobacter gallaeciensis DSM 26640 (Prokaryotes > Bacteria > Alphaproteobacteria > Phaeobacter)
Derived from the reference map by orthology, which does not show that the pathway is active here.
Class: Metabolism > Metabolism of cofactors and vitamins

[NAD biosynthesis, aspartate => quinolinate => NAD (module M00115, complete in this genome)]
1. L-Aspartate => Iminoaspartate. L-Aspartate + Oxygen <=> Iminoaspartate + Hydrogen peroxide (R00481, EC 1.4.3.16). Catalysed by L-aspartate oxidase: Gal_00647. Alternatively: L-Aspartate + NAD+ <=> Iminoaspartate + NADH + H+ (R07410, EC 1.4.1.21). Catalysed by aspartate dehydrogenase: Gal_04118. Alternatively: L-Aspartate + NADP+ <=> Iminoaspartate + NADPH + H+ (R07407, EC 1.4.1.21). Catalysed by aspartate dehydrogenase: Gal_04118.
2. Iminoaspartate => Quinolinate. Quinolinate + 2 H2O + Orthophosphate <=> Iminoaspartate + Glycerone phosphate (R04292, EC 2.5.1.72). Catalysed by quinolinate synthase: Gal_00648.
3. Quinolinate => Nicotinate D-ribonucleotide. Nicotinate D-ribonucleotide + Diphosphate + CO2 <=> Quinolinate + 5-Phospho-alpha-D-ribose 1-diphosphate (R03348, EC 2.4.2.19). Catalysed by nicotinate-nucleotide pyrophosphorylase (carboxylating): Gal_00646.
4. Nicotinate D-ribonucleotide <=> Deamino-NAD+. ATP + Nicotinate D-ribonucleotide <=> Diphosphate + Deamino-NAD+ (R03005, EC 2.7.7.18). Catalysed by nicotinate-nucleotide adenylyltransferase: Gal_00802.
5. Deamino-NAD+ => NAD+. ATP + Deamino-NAD+ + Ammonia <=> AMP + Diphosphate + NAD+ (R00189, EC 6.3.1.5). Catalysed by NAD+ synthase: Gal_00784.

[Further reactions]
* Maleic acid <=> Fumarate (R01087, EC 5.2.1.1). Catalysed by maleate isomerase: Gal_01287.
* Succinate semialdehyde => Succinate. Succinate semialdehyde + NAD+ + H2O <=> Succinate + NADH + H+ (R00713, EC 1.2.1.16). Catalysed by succinate-semialdehyde dehydrogenase / glutarate-semialdehyde dehydrogenase: Gal_00466, Gal_03777, Gal_04319, Gal_04128.
* Succinate semialdehyde => Succinate. Succinate semialdehyde + NADP+ + H2O <=> Succinate + NADPH + H+ (R00714, EC 1.2.1.16, 1.2.1.79). Catalysed by succinate-semialdehyde dehydrogenase / glutarate-semialdehyde dehydrogenase: Gal_00466, Gal_03777, Gal_04319, Gal_04128.
* Nicotinate D-ribonucleotide <=> Nicotinate. Nicotinate D-ribonucleotide + Diphosphate + ADP + Orthophosphate <=> Nicotinate + 5-Phospho-alpha-D-ribose 1-diphosphate + ATP + H2O + H+ (R01724, EC 6.3.4.21). Catalysed by nicotinate phosphoribosyltransferase: Gal_00035.
* Nicotinate D-ribonucleotide => Nicotinate D-ribonucleoside. Nicotinate D-ribonucleotide + H2O <=> Nicotinate D-ribonucleoside + Orthophosphate (R03346, EC 3.1.3.5). Catalysed by 5'/3'-nucleotidase: Gal_02415; 5'-nucleotidase / UDP-sugar diphosphatase: Gal_02189.
* Nicotinate D-ribonucleoside <=> Nicotinate. Nicotinate D-ribonucleoside + Orthophosphate <=> Nicotinate + alpha-D-Ribose 1-phosphate + H+ (R02295, EC 2.4.2.1). Catalysed by purine-nucleoside phosphorylase: Gal_03119.
* Deamino-NAD+ => Nicotinate D-ribonucleotide. Deamino-NAD+ + H2O <=> AMP + Nicotinate D-ribonucleotide (R03004, EC 3.6.1.22, 3.6.1.9). Catalysed by NAD+ diphosphatase: Gal_00397; nucleoside triphosphate diphosphatase: Gal_01435.
* Nicotinamide => Nicotinate. Nicotinamide + H2O <=> Nicotinate + Ammonia (R01268, EC 3.5.1.19). Catalysed by nicotinamidase/pyrazinamidase: Gal_00033.
* NAD+ => Nicotinamide D-ribonucleotide. NAD+ + H2O <=> AMP + Nicotinamide D-ribonucleotide (R00103, EC 3.6.1.22, 3.6.1.9). Catalysed by NAD+ diphosphatase: Gal_00397; nucleoside triphosphate diphosphatase: Gal_01435.
* Nicotinamide D-ribonucleotide <=> NAD+. ATP + Nicotinamide D-ribonucleotide <=> Diphosphate + NAD+ (R00137, EC 2.7.7.18). Catalysed by nicotinate-nucleotide adenylyltransferase: Gal_00802.
* NAD+ => NADP+. ATP + NAD+ <=> ADP + NADP+ (R00104, EC 2.7.1.23). Catalysed by NAD+ kinase: Gal_02217.
* NAD+ <=> NADP+. NADPH + NAD+ <=> NADP+ + NADH (R00112, EC 1.6.1.1). Catalysed by NAD(P) transhydrogenase: Gal_00087.
* NAD+ <=> NADP+. NADPH + NAD+ + H+ <=> NADP+ + NADH + H+ (R13176, EC 7.1.1.1). Catalysed by proton-translocating NAD(P)+ transhydrogenase subunit alpha: Gal_02489; proton-translocating NAD(P)+ transhydrogenase subunit beta: Gal_02488.
* Nicotinamide D-ribonucleotide => Nicotinate D-ribonucleotide. Nicotinamide D-ribonucleotide + H2O <=> Nicotinate D-ribonucleotide + Ammonia (R02322, EC 3.5.1.42). Catalysed by nicotinamide-nucleotide amidase: Gal_01928.
* Nicotinamide D-ribonucleotide => Nicotinamide-beta-riboside. Nicotinamide D-ribonucleotide + H2O <=> Nicotinamide-beta-riboside + Orthophosphate (R02323, EC 3.1.3.5). Catalysed by 5'/3'-nucleotidase: Gal_02415; 5'-nucleotidase / UDP-sugar diphosphatase: Gal_02189.
* Nicotinamide-beta-riboside <=> Nicotinamide. Nicotinamide-beta-riboside + Orthophosphate <=> Nicotinamide + alpha-D-Ribose 1-phosphate (R02294, EC 2.4.2.1). Catalysed by purine-nucleoside phosphorylase: Gal_03119.

[Modules complete in this genome]
* NAD biosynthesis, aspartate => quinolinate => NAD (M00115)
